Regulation of PTEN localization

Organism: Caenorhabditis elegans
Source: Reactome R-CEL-8948747

Inferred computationally, by protein orthology, from the curated human pathway; names of forms and residue numbers follow that pathway's proteins.

PMID: 19473982, 18716620, 17218261

Part of: PTEN Regulation

Steps in order:

(1) Monoubiquitinated PTEN translocates to the nucleus
Inputs: daf-18 {ubiquitinylated lysine at 13, ubiquitinylated lysine at 289} [cytosol]
Outputs: daf-18 {ubiquitinylated lysine at 13, ubiquitinylated lysine at 289} [nucleoplasm]
PMID: 17218261
Next: step 2

(2) USP7 deubiquitinates monoubiquitinated PTEN
Inputs: daf-18 {ubiquitinylated lysine at 13, ubiquitinylated lysine at 289} + H2O
Outputs: daf-18 + 2 Ubiquitin
Location: nucleoplasm
Catalysed by: math-33, cysteine-type deubiquitinase activity (EC 3.4.19.12)
Inhibitors (-): Homologues of PML
Where:
  Ubiquitin = any of UBB(1-76) (F52C6.3), UBB(77-152) (F52C6.3), UBB(153-228) (F52C6.3), Homologues of UBC(1-76), Homologues of UBC(77-152), Homologues of UBC(153-228), Homologues of UBC(229-304), Homologues of UBC(305-380), Homologues of UBC(381-456), Homologues of UBC(457-532), Homologues of UBC(533-608), Homologues of UBC(609-684)
  Homologues of UBC(1-76) = any of ubq-1, ubq-2
  Homologues of UBC(77-152) = any of ubq-1, ubq-2
  Homologues of UBC(153-228) = any of ubq-1, ubq-2
  Homologues of UBC(229-304) = any of ubq-1, ubq-2
  Homologues of UBC(305-380) = any of ubq-1, ubq-2
  Homologues of UBC(381-456) = any of ubq-1, ubq-2
  Homologues of UBC(457-532) = any of ubq-1, ubq-2
  Homologues of UBC(533-608) = any of ubq-1, ubq-2
  Homologues of UBC(609-684) = any of ubq-1, ubq-2
  Homologues of PML = any of tam-1, nhl-3, PML (nhl-2)
PMID: 18716620
Next: step 3

(3) Deubiquitinated PTEN translocates to the cytosol
Inputs: daf-18 [nucleoplasm]
Outputs: daf-18 [cytosol]
PMID: 18716620

Members (8): F52C6.3, daf-18, math-33, nhl-2, nhl-3, tam-1, ubq-1, ubq-2